Organism: Thermosporothrix hazakensis. Proteins placed by automatic annotation (unreviewed entries).

Member: 3-hydroxyacyl-CoA dehydrogenase (EC 1.1.1.35). Genes: EI42_03848 (A0A326UH14)
  a (3S)-3-hydroxyacyl-CoA + NAD(+) = a 3-oxoacyl-CoA + NADH + H(+) [RHEA:22432]

Pathway: fatty acid beta-oxidation (lipid metabolism) in Thermosporothrix hazakensis.
